# Apoptosis - multiple species - Drosophila pseudoobscura
KEGG pathway dpo04215
Organism: Drosophila pseudoobscura (Eukaryotes > Animals > Insects > Diptera)
Projected from a reference pathway through KEGG orthologs, so not all of it need apply to this organism.
Class: Cellular Processes > Cell growth and death

Apoptosis is an evolutionarily conserved process used by multicellular organisms to developmentally regulate cell number or to eliminate cells that are potentially detrimental to the organism. The major players are caspases, caspase inhibitors, members of the Bcl-2 family of pro- and anti-apoptotic proteins and adaptors of the Ced-4/APAF-1 type. Mammals, by comparison with Caenorhabditis and Drosophila, exhibit highly complex extrinsic and intrinsic pathways for apoptosis induction. However, recent analyses of whole genome sequences from cnidarians (e.g. Hydra) suggest that the caspase and Bcl-2 families were already highly complex in cnidarians and that Caenorhabditis and Drosophila lost many of the genes involved in apoptosis.

[Interactions and regulation (reference wiring, genes placed by orthology)]
* Fadd activates Dredd.
* Dredd activates Decay/Drice.
* HtrA2 inhibits Diap2/Det.
* Diap2/Det inhibits Decay/Drice and Damm.
* Septin4 inhibits Diap2/Det.
* Cyt-c-d/Cyt-c-p activates Dark.
* wgn indirectly activates bsk.
* bsk indirectly activates Dark.
* Dark activates Dronc.
* Dronc activates Decay/Drice and Dcp-1/6898224 [DCP1].
* Debcl inhibits Buffy.
* Buffy indirectly inhibits Dark.
* grim inhibits Diap1.
* Diap1 inhibits Decay/Drice and Dcp-1/6898224 [DCP1].
* Diap1 inhibits Dronc by ubiquitination.
* rpr inhibits Diap1.
* hid inhibits Diap1.

[Genes]
* Fadd (4801958): fas-associated death domain protein [K02373]
* Dredd (4816060): caspase-8 isoform X1 [K04398; EC 3.4.22.61]
* Decay (4800805): caspase-3 [K04397; EC 3.4.22.60]
* Drice (4801963): caspase [K04397; EC 3.4.22.60]
* Damm (15382886): caspase-3 isoform X1 [K02187; EC 3.4.22.56]
* Cyt-c-d (4816850): cytochrome c-1 [K08738]
* Cyt-c-p (4817344): cytochrome c-2 [K08738]
* Dark (4804243): uncharacterized protein LOC4804243 [K02084]
* HtrA2 (4801955): serine protease HTRA2, mitochondrial [K08669; EC 3.4.21.108]
* Septin4 (4815009): septin-5 isoform X2 [K16943]
* Diap2 (4805563): death-associated inhibitor of apoptosis 2 [K16060]
* Det (4801050): baculoviral IAP repeat-containing protein 5 [K08731]
* wgn (6903613): tumor necrosis factor receptor superfamily member wengen [K16679]
* bsk (26533386): stress-activated protein kinase JNK isoform X1 [K04440; EC 2.7.11.24]
* Dronc (4812801): caspase Dronc [K20009; EC 3.4.22.-]
* Dcp-1 (4804550): caspase-1 [K20008; EC 3.4.22.-]
* 6898224: caspase-1 isoform X1 [K20008; EC 3.4.22.-]
* Debcl (4805585): bcl-2-related ovarian killer protein homolog [K02561]
* Buffy (4805401): bcl-2-related ovarian killer protein isoform X4 [K20017]
* grim (4813236): cell death protein Grim [K20018]
* rpr (4813234): cell death protein rpr [K20014]
* hid (4813504): cell death protein hid [K20016]
* Diap1 (6900407): death-associated inhibitor of apoptosis 1 isoform X1 [K16061]
* Atg6 (4801760): beclin-1-like protein [K08334]
* Bruce (4801032): baculoviral IAP repeat-containing protein 6 isoform X6 [K10586; EC 2.3.2.23]
